Protein translocation > nucleus > nucleocytoplasmic transport > cargo receptor activities > export karyopherin (XPO1)
Chenopodium quinoa, MapMan bin assignment (PLAZA 5.0)

Identifier: 23.5.1.2.9
Parent bin: Protein translocation > nucleus > nucleocytoplasmic transport > cargo receptor activities

Genes assigned to this bin (2):
- AUR62028167
- LOC110726764 (protein EXPORTIN 1A)
